Pyridoxal 5'-phosphate biosynthesis in Arcanobacterium buesumense

Class: Cofactor biosynthesis. Proteins placed by automatic annotation (unreviewed entries).

Member: pyridoxal 5'-phosphate synthase (glutamine hydrolyzing) (EC 4.3.3.6). Genes: pdxS (HC352_05915, A0A6H2ELX9)
  aldehydo-D-ribose 5-phosphate + D-glyceraldehyde 3-phosphate + L-glutamine = pyridoxal 5'-phosphate + L-glutamate + phosphate + 3 H2O + H(+) [RHEA:31507]
